Regulon: KN4 targets
Species: Solanum lycopersicum
Database: PlantRegMap
Transcription factor gene: Solyc01g100510.2
Product: knotted homeodomain protein 4
Method: promoter scan with the factor's binding motif, no further support

Genes with the motif in their promoter (294):
ABCG43, ats1, CYP71AT7, GSH1, ICDH1, matriochka, MKS2, PHO1-5, Rab11a, SAP8, Solyc00g006470.1, Solyc00g006520.1, Solyc00g006690.2, Solyc00g006700.1, Solyc00g007560.1, Solyc00g007970.1, Solyc00g007980.1, Solyc00g008080.1, Solyc00g008130.1, Solyc00g008160.1, Solyc00g008920.1, Solyc00g009660.1, Solyc00g010420.1, Solyc00g010520.1, Solyc00g010930.1,
Solyc00g011180.1, Solyc00g012800.1, Solyc00g013330.1, Solyc00g025520.1, Solyc00g025530.1, Solyc00g028100.1, Solyc00g028110.1, Solyc00g028540.1, Solyc00g033860.1, Solyc00g034000.1, Solyc00g038390.1, Solyc00g080550.1, Solyc00g107550.1, Solyc00g112710.1, Solyc00g123030.1, Solyc00g124840.1, Solyc00g124850.1, Solyc00g126420.1, Solyc00g126430.1, Solyc00g170210.2, Solyc00g217960.1, Solyc00g282510.1, Solyc00g318030.1, Solyc01g009950.1, Solyc01g010060.2,
Solyc01g010790.1, Solyc01g015120.1, Solyc01g020380.1, Solyc01g020400.1, Solyc01g021710.1, Solyc01g038230.1, Solyc01g049910.2, Solyc01g057150.1, Solyc01g057160.1, Solyc01g057270.2, Solyc01g057880.1, Solyc01g058580.1, Solyc01g067240.2, Solyc01g068050.2, Solyc01g095910.1, Solyc01g100210.2, Solyc01g103440.2, Solyc01g103610.2, Solyc01g103650.2, Solyc01g105730.1, Solyc01g108500.2, Solyc01g112100.2, Solyc02g005560.1, Solyc02g014280.1, Solyc02g014700.1,
Solyc02g023930.1, Solyc02g030650.1, Solyc02g032180.1, Solyc02g049100.1, Solyc02g061930.1, Solyc02g063130.2, Solyc02g066850.1, Solyc02g068880.1, Solyc02g070320.2, Solyc02g070340.2, Solyc02g070350.2, Solyc02g079970.2, Solyc02g082600.2, Solyc02g085680.1, Solyc02g086370.2, Solyc02g087740.2, Solyc02g088770.2, Solyc02g091690.2, Solyc02g092140.1, Solyc02g092260.2, Solyc02g093900.2, Solyc02g093910.2, Solyc02g094190.2, Solyc03g005750.2, Solyc03g013360.1,
Solyc03g033990.1, Solyc03g034380.1, Solyc03g051600.1, Solyc03g058990.1, Solyc03g062950.1, Solyc03g070430.1, Solyc03g078480.1, Solyc03g079850.2, Solyc03g083660.1, Solyc03g093080.2, Solyc03g093090.1, Solyc03g093110.2, Solyc03g093770.1, Solyc03g095980.2, Solyc03g097530.2, Solyc03g111520.1, Solyc03g112100.2, Solyc03g112500.2, Solyc03g112590.2, Solyc03g113190.1, Solyc03g114050.2, Solyc03g118320.1, Solyc03g121270.2, Solyc03g122100.1, Solyc04g007350.2,
Solyc04g008580.2, Solyc04g014250.2, Solyc04g014700.2, Solyc04g015720.1, Solyc04g015890.1, Solyc04g016350.1, Solyc04g016410.2, Solyc04g063290.2, Solyc04g074120.2, Solyc04g074250.1, Solyc04g076230.2, Solyc04g077380.2, Solyc04g077720.1, Solyc04g078680.2, Solyc04g078980.2, Solyc04g080360.2, Solyc04g082370.1, Solyc04g082540.1, Solyc05g007800.2, Solyc05g013590.1, Solyc05g021100.2, Solyc05g021170.1, Solyc05g023770.2, Solyc05g042060.1, Solyc05g047390.1,
Solyc05g050730.1, Solyc05g050920.2, Solyc05g051000.2, Solyc05g051680.2, Solyc05g051980.2, Solyc05g052970.2, Solyc06g011410.1, Solyc06g016660.2, Solyc06g019180.1, Solyc06g024280.1, Solyc06g024330.1, Solyc06g024400.1, Solyc06g024410.1, Solyc06g025420.1, Solyc06g032750.1, Solyc06g033910.1, Solyc06g036330.1, Solyc06g036680.1, Solyc06g054360.1, Solyc06g060650.1, Solyc06g064890.2, Solyc06g068110.2, Solyc06g068290.1, Solyc06g071630.1, Solyc06g072610.2,
Solyc06g073120.2, Solyc06g074890.1, Solyc06g075790.2, Solyc06g076890.1, Solyc06g076900.2, Solyc06g082800.2, Solyc06g084540.2, Solyc07g005170.1, Solyc07g005260.1, Solyc07g005600.2, Solyc07g006740.2, Solyc07g007700.1, Solyc07g009460.2, Solyc07g025300.1, Solyc07g025510.2, Solyc07g039390.1, Solyc07g040780.2, Solyc07g040940.2, Solyc07g040950.2, Solyc07g042290.1, Solyc07g045490.1, Solyc07g045500.1, Solyc07g049590.2, Solyc07g052710.1, Solyc07g061960.2,
Solyc07g066090.2, Solyc07g066280.2, Solyc08g005690.1, Solyc08g014250.1, Solyc08g015800.1, Solyc08g016280.1, Solyc08g016790.1, Solyc08g043220.1, Solyc08g047970.1, Solyc08g048100.1, Solyc08g061900.1, Solyc08g065940.2, Solyc08g066000.1, Solyc08g067170.1, Solyc08g067530.1, Solyc08g068940.1, Solyc08g074570.1, Solyc08g074970.1, Solyc08g076510.2, Solyc08g077420.2, Solyc08g082350.2, Solyc09g005140.1, Solyc09g005500.2, Solyc09g005630.2, Solyc09g005870.1,
Solyc09g009840.1, Solyc09g009940.2, Solyc09g011950.1, Solyc09g014180.1, Solyc09g059960.2, Solyc09g064870.2, Solyc09g065580.2, Solyc09g074510.2, Solyc09g075290.2, Solyc09g075670.1, Solyc09g082180.2, Solyc09g083320.1, Solyc09g091190.2, Solyc09g098400.1, Solyc10g005790.2, Solyc10g009420.2, Solyc10g011850.1, Solyc10g024460.1, Solyc10g039260.1, Solyc10g045700.1, Solyc10g046880.1, Solyc10g050770.1, Solyc10g053940.1, Solyc10g054010.1, Solyc10g074900.1,
Solyc10g079420.1, Solyc10g080190.1, Solyc10g080750.1, Solyc10g084520.1, Solyc11g005380.1, Solyc11g005840.1, Solyc11g006080.1, Solyc11g007770.1, Solyc11g008070.1, Solyc11g012840.1, Solyc11g016990.1, Solyc11g021030.1, Solyc11g027700.1, Solyc11g028150.1, Solyc11g042450.1, Solyc11g050990.1, Solyc11g065160.1, Solyc11g066450.1, Solyc11g066620.1, Solyc11g069410.1, Solyc11g071530.1, Solyc11g072230.1, Solyc11g072460.1, Solyc12g008970.1, Solyc12g010340.1,
Solyc12g015750.1, Solyc12g019090.1, Solyc12g036260.1, Solyc12g042000.1, Solyc12g042080.1, Solyc12g042790.1, Solyc12g043020.1, Solyc12g044800.1, Solyc12g049370.1, Solyc12g055990.1, Solyc12g062900.1, Solyc12g077350.1, Solyc12g082700.1, Solyc12g082790.1, Solyc12g088870.1, Solyc12g099150.1, sos1, TPS32, XTH3
